One subsystem of Gut microbiome atlas model msp_0465, a genome-scale metabolic model of unclassified Opitutae (metagenomic species pangenome msp_0465): 3 reactions.
The model file names no subsystems; reactions are grouped by the subsystem or pathway that their identifiers have in BiGG, VMH, KEGG or MetaCyc, so a group may be only a fragment of its pathway.

reaction | equation | compartment | EC | gene rule | PMID
Geranylgeranyl-diphosphate:geranylgeranyl-diphosphate | 2 Geranylgeranyl diphosphate → PPi + Prephytoene diphosphate | cytosol | 2.5.1.32 | - | -
prephytoene diphosphate:geranylgeranyl-diphosphate | Prephytoene diphosphate → PPi + 15-cis-Phytoene | cytosol | 2.5.1.32 | - | -
prephytoene diphosphate:geranylgeranyl-diphosphate | Prephytoene diphosphate → PPi + Phytoene | cytosol | 2.5.1.32 | - | -

Subsystem: Carotenoid biosynthesis